Ubiquinone biosynthesis in Marichromatium purpuratum 984

Class: Cofactor biosynthesis. Proteins placed by automatic annotation (unreviewed entries).

Member: 4-hydroxybenzoate polyprenyltransferase (EC 2.5.1.39). Genes: ubiA (MARPU_03550, W0E1R5)
  all-trans-octaprenyl diphosphate + 4-hydroxybenzoate = 4-hydroxy-3-(all-trans-octaprenyl)benzoate + diphosphate [RHEA:27782]
Member: 2-methoxy-6-polyprenyl-1,4-benzoquinol methylase (EC 2.1.1.201); demethylmenaquinone methyltransferase (EC 2.1.1.163). Genes: ubiE (MARPU_15945, W0E371)
  a 2-methoxy-6-(all-trans-polyprenyl)benzene-1,4-diol + S-adenosyl-L-methionine = a 5-methoxy-2-methyl-3-(all-trans-polyprenyl)benzene-1,4-diol + S-adenosyl-L-homocysteine + H(+) [RHEA:28286]
  a 2-demethylmenaquinol + S-adenosyl-L-methionine = a menaquinol + S-adenosyl-L-homocysteine + H(+) [RHEA:42640]
Member: 4-hydroxy-3-polyprenylbenzoate decarboxylase (EC 4.1.1.98). Genes: ubiD (MARPU_12545, W0E1I1)
  a 4-hydroxy-3-(all-trans-polyprenyl)benzoate + H(+) = a 2-(all-trans-polyprenyl)phenol + CO2 [RHEA:41680]
Member: 3-demethylubiquinol 3-O-methyltransferase (EC 2.1.1.64); 2-polyprenyl-6-hydroxyphenol methylase (EC 2.1.1.222). Genes: ubiG (MARPU_05010, W0E266), ubiG (MARPU_14780, W0E2I8)
  a 3-demethylubiquinol + S-adenosyl-L-methionine = a ubiquinol + S-adenosyl-L-homocysteine + H(+) [RHEA:44380]
  a 3-(all-trans-polyprenyl)benzene-1,2-diol + S-adenosyl-L-methionine = a 2-methoxy-6-(all-trans-polyprenyl)phenol + S-adenosyl-L-homocysteine + H(+) [RHEA:31411]
Member: 3-demethoxyubiquinol 3-hydroxylase (EC 1.14.99.60). Genes: coq7 (MARPU_01975, W0E0Y7)
  a 5-methoxy-2-methyl-3-(all-trans-polyprenyl)benzene-1,4-diol + AH2 + O2 = a 3-demethylubiquinol + A + H2O [RHEA:50908]
Other members. Genes: ubiK (MARPU_00475, W0DVM8), MARPU_01900 (W0DWD3), ubiU (MARPU_06350, W0DYJ2), MARPU_01905 (W0DZR2), ubiT (MARPU_06310, W0E2R6), ubiB (MARPU_15935, W0E2W6), ubiV (MARPU_06345, W0E344), ubiJ (MARPU_15940, W0E809)
